Organism: Bifidobacterium callitrichidarum. Proteins placed by automatic annotation (unreviewed entries).

Other members. Genes: pafA (DF196_03985, A0A2U2NB81), pup (DF196_03980, A0A2U2NB82)

Pathway: proteasomal Pup-dependent pathway (protein degradation) in Bifidobacterium callitrichidarum.
